(S)-allantoin degradation in Mikania micrantha

Class: Nitrogen metabolism. Proteins placed by automatic annotation (unreviewed entries).

Sub-pathway: allantoate from (S)-allantoin
Step 1 of 1: allantoinase (EC 3.5.2.5). Genes: E3N88_37160 (A0A5N6M5M5)
  (S)-allantoin + H2O = allantoate + H(+) [RHEA:17029]
